LPS core biosynthesis in Pigmentiphaga kullae

Class: Bacterial outer membrane biogenesis. Proteins placed by automatic annotation (unreviewed entries).

Member: lipid IVA 3-deoxy-D-manno-octulosonic acid transferase (EC 2.4.99.12). Genes: EV675_2031 (A0A4Q7NLM6)
  lipid IVA (E. coli) + CMP-3-deoxy-beta-D-manno-octulosonate = alpha-Kdo-(2->6)-lipid IVA (E. coli) + CMP + H(+) [RHEA:28066]
